Clusters of the STRING functional association network
Organism: Bacillus subtilis subsp. subtilis str. 168
Each line gives the genes, then the name.

secE, secY, sipU, ftsY, sipS, oxaAB, secDF, yrbF, secG, secA -> Protein transport by the Sec complex, and Signal peptidase, peptidase S26
yhcJ, metQ, metP, metN, yusF, yusG -> NlpA lipoprotein, and Methionine transport
bsuMA, bsuMB, bsuRA, bsuRB, bsuRC, mtbP, metK -> DNA restriction-modification system
secE, secY, yrbF, secG, secA -> Protein transport by the Sec complex
cysK, yckA, yckB, tcyC, tcyB, tcyA, ssuB, ssuA, ssuC, ssuD, tcyP, cysH, cysP, sat, cysC, sumT, sirB, sirC, glnQ, glnH, glnM, glnP, ytoI, ytnM, ytnL, rbfK, ytnJ, ytnI, ytmO, tcyN, tcyM, tcyL, tcyK, tcyJ, ytmI, ytlI, cysI, cysJ, yxeQ, yxeP, yxeO, yxeN, yxeM, yxeL, yxeK -> Amino-acid transport, and Sulfur metabolism
yckA, yckB, tcyC, tcyB, tcyA, ssuB, ssuA, ssuC, ssuD, glnQ, glnH, glnM, glnP, ytoI, ytnM, ytnL, rbfK, ytnJ, ytnI, ytmO, tcyN, tcyM, tcyL, tcyK, tcyJ, ytmI, ytlI -> Mixed, incl. Bacterial periplasmic substrate-binding proteins, and Amino acid ABC transporter, permease protein, 3-TM domain
ssuB, ssuA, ssuC, ssuD, ytoI, ytnM, ytnL, rbfK, ytnJ, ytnI, ytmO, tcyN, tcyM, tcyL, tcyK, tcyJ, ytmI, ytlI -> Mixed, incl. Luciferase-like domain, and Bacterial periplasmic substrate-binding proteins
ytnL, ytnJ, ytnI, ytmO, tcyN, tcyM, tcyL, tcyK, tcyJ, ytmI -> Mixed, incl. Luciferase-like domain, and Bacterial periplasmic substrate-binding proteins
tcyN, tcyM, tcyL, tcyK, tcyJ -> Bacterial periplasmic substrate-binding proteins, and Amino acid ABC transporter, permease protein, 3-TM domain
yckA, yckB, tcyC, tcyB, tcyA -> Solute-binding protein family 3, conserved site, and Amino acid ABC transporter, permease protein, 3-TM domain
cysK, tcyP, cysH, cysP, sat, cysC, sumT, sirB, sirC, cysI, cysJ, yxeQ, yxeP, yxeO, yxeN, yxeM, yxeL, yxeK -> Mixed, incl. Cysteine biosynthesis, and Siroheme metabolic process
cysP, sat, cysC, sumT, sirB, sirC -> Siroheme metabolic process, and Hydrogen sulfide biosynthetic process
yxeO, yxeN, yxeM, yxeL, yxeK -> Mixed, incl. Nitrilotriacetate monooxygenase component A/pristinamycin IIA synthase subunit A, and Solute-binding protein family 3, conserved site
yczE, bsdA, bsdB, bsdC, bsdD, yclD, yclE, yhcU, glpW, yhcX, ysnE -> Mixed, incl. Degradation of aromatic compounds, and Carbon-nitrogen hydrolase
bsdB, bsdC, bsdD, yclD, yclE -> Degradation of aromatic compounds, and FMN-binding split barrel
ybbA, feuC, feuB, feuA, btr, tatAD, tatCD, pcp, ycgT, yclN, yclO, yclP, yclQ, fbpB, fbpA, tatAY, tatCY, uup, yfmF, yfmE, yfmD, yfmC, yfiY, yfiZ, yfhA, yfhB, yfhC, yhfQ, yisX, ykuD, ykuE, ykuN, ykuO, ykuP, tatAC, fbpC, bpsB, bpsA, ypwA, folN, dhbF, dhbE, dhbC, dhbA, besA, yusV, pduO, yvrA, yvrB, yvrC, fhuC, fhuG, fhuB, fhuD, efeN, efeM, efeU, yxeB -> Mixed, incl. Iron ion homeostasis, and TAT protein transport complex
ybbA, feuC, feuB, feuA, btr, tatAD, tatCD, pcp, ycgT, yclN, yclO, yclP, yclQ, tatAY, tatCY, uup, yfmF, yfmE, yfmD, yfmC, yfiY, yfiZ, yfhA, yfhB, yfhC, yhfQ, yisX, ykuD, ykuE, ykuN, ykuO, ykuP, tatAC, folN, dhbF, dhbE, dhbC, dhbA, besA, yusV, pduO, yvrA, yvrB, yvrC, fhuC, fhuG, fhuB, fhuD, efeN, efeM, efeU, yxeB -> Mixed, incl. Iron ion homeostasis, and TAT protein transport complex
ybbA, feuC, feuB, feuA, btr, ycgT, yclN, yclO, yclP, yclQ, yfmF, yfmE, yfmD, yfmC, yfiY, yfiZ, yfhA, yfhB, yfhC, yhfQ, ykuN, ykuO, ykuP, dhbF, dhbE, dhbC, dhbA, besA, yusV, pduO, yvrA, yvrB, yvrC, fhuC, fhuG, fhuB, fhuD, yxeB -> Iron transport, and Biosynthesis of siderophore group nonribosomal peptides
ybbA, feuC, feuB, feuA, btr, ycgT, yclN, yclO, yclP, yclQ, yfmF, yfmE, yfmD, yfmC, yfiY, yfiZ, yfhA, yhfQ, ykuN, ykuO, ykuP, dhbF, dhbE, dhbC, dhbA, besA, yusV, fhuC, fhuG, fhuB, fhuD, yxeB -> Iron transport, and Biosynthesis of siderophore group nonribosomal peptides
yclN, yclO, yclP, yclQ, yfiY, yfiZ, yfhA, yhfQ, yusV, fhuC, fhuG, fhuB, fhuD, yxeB -> Iron transport
fhuC, fhuG, fhuB, fhuD, yxeB -> Iron transport
yclN, yclO, yclP, yclQ, yhfQ -> Iron ion transport, and Periplasmic binding protein
ybbA, feuC, feuB, feuA, btr, ykuN, ykuO, ykuP, dhbF, dhbE, dhbC, dhbA, besA -> Mixed, incl. Biosynthesis of siderophore group nonribosomal peptides, and Flavodoxin, short chain
dhbF, dhbE, dhbC, dhbA, besA -> Biosynthesis of siderophore group nonribosomal peptides
ybbA, feuC, feuB, feuA, btr -> Putative esterase, and Periplasmic binding protein
yfmL, yjbO, bipA, rluD, rbgA, hflX, gpsA, engA, ppiB, cshB, yqeM, rsfS, yqeK, nadD, yqeI, yqeH, yqeG, obg, ysxC, ysgA, engD -> Mixed, incl. GTP binding domain, and Ribosome assembly
yfmL, yjbO, bipA, rluD, rbgA, hflX, gpsA, engA, ppiB, cshB, obg, ysxC, ysgA, engD -> GTP binding domain, and Ribosomal large subunit assembly
tatAD, tatCD, pcp, tatAY, tatCY, uup, tatAC, folN, efeN, efeM, efeU -> Mixed, incl. TAT protein transport complex, and ABC transporter Uup, C-terminal
tatAD, tatCD, tatAY, tatCY, tatAC -> TAT protein transport complex
yjbO, rluD, rbgA, obg, ysxC, ysgA -> Pseudouridine synthase, RluC/RluD, and GTP binding domain
fbpB, fbpA, fbpC, bpsB, bpsA, ypwA -> Mixed, incl. Fur-regulated basic protein B, and Fur-regulated basic protein A
ybbC, nagZ, amiE, ybbH, murQ, ybbJ, ybbK, ykuC, yvbI, yvbJ, yvkN -> Mixed, incl. Peptidoglycan turnover, and RpiR-like, SIS domain
ybbC, nagZ, amiE, ybbH, murQ -> SIS domain, and Beta-lactamase
ybbF, mtlA, mtlF, mtlD, mtlR, gmuB, gmuA, gmuC, gmuD, gmuR, gmuE, gmuF, gmuG, gutB, gutP, ydjE, nagP, scoC, manR, manP, manA, yjdF, glcT, ptsG, ptsH, ptsI, fruR, fruK, fruA, ypqE, sacC, levG, levF, levE, levD, levR, sigL, sacB, levB, crh, hprK, sacA, sacP, ywbA, sacX, sacY, licH, licA, licC, licB, licR, licT, bglH, bglP, bglA, yyzE -> Carbohydrate import across plasma membrane, and Fructose and mannose metabolism
ybbF, mtlA, mtlF, mtlD, mtlR, gmuB, gmuA, gmuC, gmuD, gmuR, gmuE, gmuF, gmuG, gutB, gutP, ydjE, nagP, manR, manP, manA, yjdF, glcT, ptsG, ptsH, ptsI, fruR, fruK, fruA, ypqE, sacC, levG, levF, levE, levD, sacB, levB, sacA, sacP, ywbA, sacX, sacY, licH, licA, licC, licB, licR, licT, bglH, bglP, bglA, yyzE -> Carbohydrate import across plasma membrane, and Fructose and mannose metabolism
ybbF, mtlA, mtlF, mtlD, mtlR, gmuB, gmuA, gmuC, gmuD, nagP, manR, manP, manA, yjdF, glcT, ptsG, ptsH, ptsI, ypqE, sacB, levB, sacA, sacP, ywbA, sacX, sacY, licH, licA, licC, licB, licR, licT, bglH, bglP, bglA, yyzE -> Carbohydrate import across plasma membrane, and Beta-glucosidase activity
ybbF, gmuB, gmuA, gmuC, gmuD, nagP, glcT, ptsG, ptsH, ptsI, ypqE, sacB, levB, sacA, sacP, ywbA, sacX, sacY, licH, licA, licC, licB, licR, licT, bglH, bglP, bglA, yyzE -> Carbohydrate import across plasma membrane, and Beta-glucosidase activity
ybbF, nagP, glcT, ptsG, ptsH, ptsI, ypqE, sacB, levB, sacA, sacP, sacX, sacY, licT, bglH, bglP, bglA, yyzE -> Phosphotransferase system, and CAT RNA binding domain
ybbF, sacB, levB, sacA, sacP, sacX, sacY, licT, bglH, bglP, bglA, yyzE -> Mixed, incl. Glucose permease domain IIB, and Glycosyl hydrolase, five-bladed beta-propellor domain superfamily
ybbF, sacB, levB, sacA, sacP, sacX, sacY -> Mixed, incl. Phosphotransferase system, sucrose-specific IIBC component, and Sucrose metabolic process
